# Tp3g07950 targets

Organism: Thellungiella parvula
Source: PlantRegMap
Method: promoter scan with the factor's binding motif, no further support

Genes with the motif in their promoter (255):
Tp1g00460, Tp1g02290, Tp1g02980, Tp1g05140, Tp1g06130, Tp1g06320, Tp1g06900, Tp1g07630, Tp1g08240, Tp1g08870, Tp1g09600, Tp1g10070, Tp1g10800, Tp1g11700, Tp1g11730, Tp1g14620, Tp1g15320, Tp1g15400, Tp1g15640, Tp1g15860, Tp1g15900, Tp1g16610, Tp1g17230, Tp1g17800, Tp1g18170,
Tp1g18430, Tp1g20990, Tp1g21840, Tp1g22580, Tp1g23120, Tp1g23400, Tp1g24330, Tp1g25800, Tp1g26980, Tp1g26990, Tp1g27390, Tp1g28510, Tp1g29800, Tp1g30470, Tp1g32200, Tp1g34020, Tp1g35060, Tp1g36610, Tp1g37320, Tp1g37370, Tp1g38430, Tp1g41150, Tp2g00930, Tp2g03600, Tp2g03810,
Tp2g04030, Tp2g04740, Tp2g05870, Tp2g06890, Tp2g07540, Tp2g07870, Tp2g08750, Tp2g09630, Tp2g12740, Tp2g13410, Tp2g13530, Tp2g13820, Tp2g14270, Tp2g14340, Tp2g15470, Tp2g16860, Tp2g19100, Tp2g19990, Tp2g24620, Tp2g25950, Tp2g25960, Tp2g26300, Tp2g26880, Tp2g27060, Tp2g30000,
Tp2g30370, Tp3g00590, Tp3g00780, Tp3g01480, Tp3g01660, Tp3g02040, Tp3g02090, Tp3g02130, Tp3g02440, Tp3g04770, Tp3g05330, Tp3g06010, Tp3g06260, Tp3g07010, Tp3g07020, Tp3g07190, Tp3g10900, Tp3g11720, Tp3g13760, Tp3g14840, Tp3g15470, Tp3g15890, Tp3g17320, Tp3g17350, Tp3g18290,
Tp3g18490, Tp3g19380, Tp3g20000, Tp3g20120, Tp3g21470, Tp3g22960, Tp3g27310, Tp3g31660, Tp3g32390, Tp3g33920, Tp4g01430, Tp4g01820, Tp4g02930, Tp4g03070, Tp4g03140, Tp4g04200, Tp4g10510, Tp4g10870, Tp4g12300, Tp4g12310, Tp4g12540, Tp4g12580, Tp4g13040, Tp4g13320, Tp4g13600,
Tp4g13870, Tp4g14030, Tp4g14220, Tp4g14240, Tp4g15440, Tp4g15680, Tp4g15730, Tp4g17660, Tp4g17670, Tp4g18900, Tp4g20350, Tp4g20880, Tp4g21570, Tp4g22260, Tp4g22420, Tp4g24620, Tp4g24820, Tp4g24870, Tp4g25150, Tp4g25520, Tp4g25620, Tp4g27090, Tp4g28820, Tp4g29030, Tp4g29950,
Tp4g29960, Tp4g30030, Tp5g00770, Tp5g02990, Tp5g03690, Tp5g04360, Tp5g04390, Tp5g04780, Tp5g05110, Tp5g05360, Tp5g06440, Tp5g08460, Tp5g09490, Tp5g09500, Tp5g10070, Tp5g10420, Tp5g13930, Tp5g16590, Tp5g18210, Tp5g19250, Tp5g20500, Tp5g21680, Tp5g22660, Tp5g26000, Tp5g26170,
Tp5g26320, Tp5g29140, Tp5g29150, Tp5g30790, Tp5g31330, Tp5g32450, Tp5g33200, Tp5g33690, Tp5g33830, Tp6g03540, Tp6g04170, Tp6g06230, Tp6g07260, Tp6g08070, Tp6g11130, Tp6g12780, Tp6g13510, Tp6g13590, Tp6g13600, Tp6g15040, Tp6g15170, Tp6g15680, Tp6g18520, Tp6g19030, Tp6g20390,
Tp6g20420, Tp6g21190, Tp6g22060, Tp6g24380, Tp6g24840, Tp6g25640, Tp6g27280, Tp6g31500, Tp6g32030, Tp6g32670, Tp6g34190, Tp6g34220, Tp6g34390, Tp6g36180, Tp6g36990, Tp6g37820, Tp6g38200, Tp7g00230, Tp7g00240, Tp7g00450, Tp7g01470, Tp7g01830, Tp7g04430, Tp7g11870, Tp7g13500,
Tp7g14650, Tp7g14890, Tp7g16220, Tp7g16730, Tp7g17030, Tp7g17040, Tp7g18310, Tp7g18410, Tp7g18480, Tp7g18490, Tp7g20010, Tp7g22940, Tp7g23110, Tp7g23500, Tp7g23980, Tp7g24640, Tp7g25770, Tp7g26360, Tp7g26680, Tp7g27460, Tp7g27740, Tp7g29960, Tp7g30510, Tp7g31350, Tp7g31360,
Tp7g32440, Tp7g34460, Tp7g34730, Tp7g35500, Tp7g36640
